Proteasome degradation
Organism: Pan troglodytes. WikiPathways WP183.
This pathway was inferred from Homo sapiens pathway WP183.gpml (WP183_r137331) with a 87.0% conversion rate.
Classified as: ubiquitin/proteasome degradation pathway

Degradation by proteasomes is part of  the mechanism by which cells regulate the concentration of proteins and degrade misfolded proteins. Proteasomes are protein complexes which degrade unneeded or damaged proteins by proteolysis, a chemical reaction that breaks peptide bonds. Proteins are tagged for degradation by proteasomes by the addition of ubiquitin, by ubiquitin ligases.
Description adapted from Wikipedia.

Proteins on this pathway have targeted assays available via the CPTAC Assay Portal

Interactions:
- (UBC, UBB) -> (HIST1H2AB, H2AZ1, H2AX)
- (UBC, UBB) -> AMP ubiquitin / E1 complex (with (UBE2B, UBE2D3, UBE2D2, UBE2D1))
- AMP ubiquitin / E1 complex -> Ubiquitin / E2 complex
- Ubiquitin / E2 complex -> Ubiquitin / protein (also taking part, side not shown in the drawing: ATP; with E3 / protein, (UBA1, UBA7))
- Ubiquitin / protein -> 26S proteasome (PA700) (ATP dependent) (PSMD12, PSMD9, PSMC5, PSMD7, PSMD11, PSMC3, PSMD10, PSMD3, PSMD13, PSMD6, PSMC1, PSMD5, PSMC6, PSMC4, PSMD4, PSMD1, PSMC2, PSMD2, PSMD8)
- 26S proteasome (PA700) (ATP dependent) (PSMD12, PSMD9, PSMC5, PSMD7, PSMD11, PSMC3, PSMD10, PSMD3, PSMD13, PSMD6, PSMC1, PSMD5, PSMC6, PSMC4, PSMD4, PSMD1, PSMC2, PSMD2, PSMD8) -> UBC (promoted by (UCHL3, UCHL1); dashed line)
- Oxidatively damaged cytosolic proteins -> Beta subunits; 20S proteasome catalytic core (p45); Alpha subunits (PSMA2, PSMB1, PSMA5, PSMB4, PSMB2, PSMA3, PSMA7, PSMA1, PSMB6, PSMA6, PSMB5, PSMA4, PSMB7, PSMB3) (dashed line)
- Beta subunits; 20S proteasome catalytic core (p45); Alpha subunits (PSMA2, PSMB1, PSMA5, PSMB4, PSMB2, PSMA3, PSMA7, PSMA1, PSMB6, PSMA6, PSMB5, PSMA4, PSMB7, PSMB3) <-> PSMB8
- Beta subunits; 20S proteasome catalytic core (p45); Alpha subunits (PSMA2, PSMB1, PSMA5, PSMB4, PSMB2, PSMA3, PSMA7, PSMA1, PSMB6, PSMA6, PSMB5, PSMA4, PSMB7, PSMB3) <-> PSMB9
- Beta subunits; 20S proteasome catalytic core (p45); Alpha subunits (PSMA2, PSMB1, PSMA5, PSMB4, PSMB2, PSMA3, PSMA7, PSMA1, PSMB6, PSMA6, PSMB5, PSMA4, PSMB7, PSMB3) <-> PSMB10
- Beta subunits; 20S proteasome catalytic core (p45); Alpha subunits (PSMA2, PSMB1, PSMA5, PSMB4, PSMB2, PSMA3, PSMA7, PSMA1, PSMB6, PSMA6, PSMB5, PSMA4, PSMB7, PSMB3) -> Degrades only peptides (dashed line)
- Degrades only peptides -> Presentation by MHC class 1 (PATR-G, PATR-E, HLA-H, HLA-A (PATR-A), HLA-J, PATR-F, PATR-B, HLA-B) (dashed line)
- NEDD4 -> E3 / protein (with Proteins to be degraded)
- IFNG -> Activators of 20S complex (PSME1, PSME3, PSME2) (dashed line)
- IFNG -> (PSMB10, PSMB8, PSMB9) (dashed line)
- Activators of 20S complex (PSME1, PSME3, PSME2) -> Beta subunits; 20S proteasome catalytic core (p45); Alpha subunits (PSMA2, PSMB1, PSMA5, PSMB4, PSMB2, PSMA3, PSMA7, PSMA1, PSMB6, PSMA6, PSMB5, PSMA4, PSMB7, PSMB3)
- PSMC5 -> Unfolds and degrades intact proteins (dashed line)
- Unfolds and degrades intact proteins -> Presentation by MHC class 1 (PATR-G, PATR-E, HLA-H, HLA-A (PATR-A), HLA-J, PATR-F, PATR-B, HLA-B) (dashed line)

Also drawn, without a connecting line: Lid subunits (RPN1, RPN2)

Genes and proteins (59): PSMB10, UBC, PSMA2, PATR-G, PSME1, PSMB1, PSMA5, PATR-E, PSMD12, PSMD9, PSMC5, UBE2B, PSMB8, PSMD7, PSMB4, UBE2D3, PSMD11, UBA1, RPN1, PSMC3, H2AZ1, PSMB2, PSMB9, IFNG, PSMA3, UCHL1, PATR-A, PSMD10, PATR-F, PSMD3, PSMD13, UBE2D2, RPN2, H2AX, PSMD6, PSMA7, PSMA1, UBA7, PSMB6, PSMA6, PSMB5, PSME3, PSMC1, PSMD5, UBE2D1, NEDD4, PSMC6, PSMC4, PSMD4, UBB, PATR-B, PSMA4, PSME2, PSMB7, PSMD1, PSMC2, PSMB3, PSMD2, PSMD8

Metabolites: ATP

Diagram labels: p45 ATPase subunit; Deubiquitinates proteins
References:
- Lasker K et al. (2012) Molecular architecture of the 26S proteasome holocomplex determined by an integrative approach. Proc Natl Acad Sci U S A. PMID 22307589
- Hershko A et al. (2000) Basic Medical Research Award. The ubiquitin system. Nat Med. PMID 11017125